Pathway: Virion - Human immunodeficiency virus - Poecilia reticulata (guppy)
KEGG pathway pret03260
Organism: Poecilia reticulata (guppy) (Eukaryotes > Animals > Fishes > other Teleostei)
Genes are placed on KEGG's reference pathway by orthology. The organism may not use every step.
Class: Genetic Information Processing > Information processing in viruses

Genes
* 103478363: C-C chemokine receptor type 5-like [K04180]
* 103478366: C-C chemokine receptor type 5-like isoform X1 [K04180]
* cxcr4 (103460829): C-X-C chemokine receptor type 4 [K04189]
* 103478845: C-X-C chemokine receptor type 4-like [K04189]
* cd4-1 (103477977): uncharacterized protein LOC103477977 [K06454]
* 103472223: C-type lectin domain family 4 member M-like isoform X1 [K06563]
